MapMan bin: Protein homeostasis > autophagy > phagophore expansion > membrane shuttling > ATG9-2-18 membrane-recruiting complex
Species: Sequoiadendron giganteum
Database: MapMan bin assignment (PLAZA 5.0)
Identifier: 19.3.3.5.1
Parent bin: Protein homeostasis > autophagy > phagophore expansion > membrane shuttling
Child terms with annotated genes: Protein homeostasis > autophagy > phagophore expansion > membrane shuttling > ATG9-2-18 membrane-recruiting complex > component ATG9 (1); Protein homeostasis > autophagy > phagophore expansion > membrane shuttling > ATG9-2-18 membrane-recruiting complex > component ATG2 (1); Protein homeostasis > autophagy > phagophore expansion > membrane shuttling > ATG9-2-18 membrane-recruiting complex > component ATG18 (10)

Protein homeostasis > autophagy > phagophore expansion > membrane shuttling > ATG9-2-18 membrane-recruiting complex > component ATG9 (1):
SEGI_30090

Protein homeostasis > autophagy > phagophore expansion > membrane shuttling > ATG9-2-18 membrane-recruiting complex > component ATG2 (1):
SEGI_28745

Protein homeostasis > autophagy > phagophore expansion > membrane shuttling > ATG9-2-18 membrane-recruiting complex > component ATG18 (10):
SEGI_29639 SEGI_41321 SEGI_11714 SEGI_33387 SEGI_18783 SEGI_08841 SEGI_18805 SEGI_15343 SEGI_02236 SEGI_23204
